Organism: Chelatococcus CO-6, genome GCF_001271345.1 (Alphaproteobacteria); 6 of 6 orthologous groups of one pathway present.

- GdhA, Glutamate dehydrogenase (COG0334; EC 1.4.1.2;EC 1.4.1.4): AL346_RS02715 (WP_019403964.1, 352 aa)
- GlnA, Glutamine synthetase (COG0174; EC 6.3.1.2): AL346_RS15070 (WP_019403562.1, 465 aa), AL346_RS17470 (WP_026015324.1, 469 aa)
- GltB1, Glutamate synthase domain 1 (COG0067; EC 1.4.1.13): AL346_RS03355 (WP_156332668.1, 1566 aa)
- GltB2, Glutamate synthase domain 2 (COG0069; EC 1.4.1.13): AL346_RS03355 (WP_156332668.1, 1566 aa)
- GltB3, Glutamate synthase domain 3 (COG0070; EC 1.4.1.13): AL346_RS03355 (WP_156332668.1, 1566 aa)
- GltD, NADPH-dependent glutamate synthase small chain (COG0493; EC 1.4.1.13): AL346_RS03360 (WP_019402101.1, 474 aa)

Pathway or system: Glutamine biosynthesis.
